# Cytoskeleton in muscle cells - Benincasa hispida (wax gourd)
KEGG pathway bhj04820
Organism: Benincasa hispida (wax gourd) (Eukaryotes > Plants > Eudicots > Cucumber family)
The steps and any description are KEGG's general ones. This genome's genes are matched to them by orthology.
Class: Cellular Processes > Cell motility

Genes:
120078554: LIM domain-containing protein WLIM1-like [K09377]
120081189: LIM domain-containing protein WLIM2b-like [K09377]
120070786: LIM domain-containing protein WLIM1-like [K09377]
120075041: LIM domain-containing protein WLIM2b [K09377]
120087283: LIM domain-containing protein WLIM1 [K09377]
120076588: LIM domain-containing protein WLIM1-like [K09377]
CPA (120079512): F-actin-capping protein subunit alpha [K10364]
CPB (120076787): probable F-actin-capping protein subunit beta isoform X1 [K10365]
120082232: cytosolic enolase 3 [K01689; EC 4.2.1.11]
ENO1 (120071457): enolase 1, chloroplastic [K01689; EC 4.2.1.11]
LOS2 (120074246): enolase [K01689; EC 4.2.1.11]
120073402: AMP deaminase [K01490; EC 3.5.4.6]
SUN1 (120074967): SUN domain-containing protein 1-like [K19347]
